One subsystem of EMBL GEMs Halomonas boliviensis LC1, a genome-scale metabolic model of Halomonas boliviensis LC1: 16 reactions and 11 genes.
The model file names no subsystems; reactions are grouped by the subsystem or pathway that their identifiers have in BiGG, VMH, KEGG or MetaCyc, so a group may be only a fragment of its pathway.

1. Lysine oxygenase, EC 1.13.12.2
   L-Lysine + O2 => CO2 + H+ + H2O + 5-Aminopentanamide  (cytosol)

2. APENTAMAH, EC 3.5.1.30
   H2O + 5-Aminopentanamide => 5-Aminopentanoate + Ammonia  (cytosol)
   Genes: WP_040481264.1

3. 5-aminopentanoate:2-oxoglutarate aminotransferase, EC 2.6.1.48
   2-Oxoglutarate + 5-Aminopentanoate <=> L-Glutamate + 5-Oxopentanoate  (cytosol)
   Genes: WP_007111531.1 or WP_040479900.1

4. 2 aminoadipate transaminase, EC 2.6.1.39
   L-Glutamate + 2 Oxoadipate <=> 2-Oxoglutarate + L 2 Aminoadipate  (cytosol)

5. D Lysine2 oxoglutarate aminotransferase
   2-Oxoglutarate + D-Lysine <=> D-Glutamate + 6-Amino-2-oxohexanoate  (cytosol)

6. PPD2CSPp spontaneous cyclization reaction
   6-Amino-2-oxohexanoate <=> H2O + Delta1-Piperideine-2-carboxylate  (cytosol)

7. L PipecolateNADP 2 oxidoreductase, EC 1.5.1.21
   H+ + NADPH + Delta1-Piperideine-2-carboxylate => NADP+ + L-Pipecolate  (cytosol)
   Genes: WP_007111323.1

8. L Pipecolateoxygen 1 6 oxidoreductase, EC 1.5.3.7
   O2 + L-Pipecolate => H+ + Hydrogen peroxide + 2,3,4,5-Tetrahydropyridine-2-carboxylate  (cytosol)

9. AAPSAS, EC 1.2.1.31, 1.4.1.18
   H+ + H2O + 2,3,4,5-Tetrahydropyridine-2-carboxylate <=> L 2 Aminoadipate 6 semialdehyde  (cytosol)

10. L-aminoadipate-semialdehyde dehydrogenase (NADH), EC 1.2.1.31
   H2O + NAD+ + L 2 Aminoadipate 6 semialdehyde => 2 H+ + NADH + L 2 Aminoadipate  (cytosol)

11. Glutarate-semialdehyde:NAD+ oxidoreductase, EC 1.2.1.20
   H2O + NAD+ + 5-Oxopentanoate => 2 H+ + NADH + Glutarate  (cytosol)
   Genes: WP_007111857.1 or WP_007113569.1 or WP_007114085.1

12. Glutaryl-CoA synthetase, EC 6.2.1.6
   ATP + CoA + Glutarate => ADP + Phosphate + Glutaryl-CoA  (cytosol)
   Genes: WP_007111115.1

13. Glutaryl-CoA dehydrogenase (citosol), EC 1.3.99.7
   FAD + H+ + Glutaryl-CoA => Crotonoyl-CoA + CO2 + FADH2  (cytosol)
   Genes: WP_007111527.1

14. Lysine racemase, EC 5.1.1.9
   L-Lysine <=> D-Lysine  (cytosol)

15. 2 Oxoadipatelipoamde 2 oxidoreductase decarboxylating and acceptor succinylating, EC 1.2.4.2
   H+ + 2 Oxoadipate + Lipoamide => CO2 + S-Glutaryldihydrolipoamide  (cytosol)
   Genes: WP_007111118.1

16. Glutaryl CoAdihydrolipoamide S succinyltransferase, EC 2.3.1.61
   CoA + S-Glutaryldihydrolipoamide => Dihydrolipoamide + Glutaryl-CoA  (cytosol)
   Genes: WP_040480069.1

Subsystem: Lysine metabolism